Serine biosynthesis in Buchnera aphidicola APS Acyrthosiphon pisum

Genome GCF_000009605.1 (Gammaproteobacteria); 2 of 4 orthologous groups present.

- SerC, Phosphoserine aminotransferase (COG1932; EC 2.6.1.52): BU_RS01655 (WP_009874266.1, 361 aa)
  (1) O-phospho-L-serine + 2-oxoglutarate = 3-phosphooxypyruvate + L-glutamate. (2) 4-(phosphooxy)-L-threonine + 2-oxoglutarate = (R)-3-hydroxy-2-oxo-4-phosphooxybutanoate + L-glutamate
- GlyA, Glycine/serine hydroxymethyltransferase (COG0112; EC 2.1.2.1): BU_RS01535 (WP_010896049.1, 417 aa)
  (6R)-5,10-methylene-5,6,7,8-tetrahydrofolate + glycine + H2O = (6S)-5,6,7,8-tetrahydrofolate + L-serine
Not found in this genome: SerA (COG0111), SerB (COG0560)
